A KEGG organism pathway
Organism: Hylobates moloch (silvery gibbon) (Eukaryotes > Animals > Mammals > Primates) (part 1 of 2)
Projected from a reference pathway through KEGG orthologs, so not all of it need apply to this organism.

Interactions and regulation (reference wiring, genes placed by orthology)
- Protein binds UBC group (UBC, UBA52, RPS27A, 116471270 [RP-L40e], 116484892 [RP-L40e], 116460223 [RP-S27Ae], 116460384 [RP-S27Ae], 116475790 [RP-S27Ae], 116481186 [RP-S27Ae]).
- PRNP inhibits the complex of PSMA6 group (PSMA6, PSMA2, PSMA4, PSMA7, PSMA8, PSMA5, PSMA1, PSMA3, PSMB6, PSMB7, PSMB3, PSMB2, PSMB5, PSMB1, PSMB4, 116476791 [PSMA2], 116473013 [PSMA4], 116810323 [PSMB3]) + PSMC2 group (PSMC2, PSMC1, PSMC4, PSMC6, PSMC3, PSMC5, PSMD2, PSMD1, PSMD3, PSMD9, PSMD12, PSMD11, PSMD6, PSMD7, PSMD13, PSMD4, PSMD14, PSMD8, ADRM1, SEM1, 116461712 [PSMC2], 116471161 [PSMC1], 116809684 [PSMC1], 116813279 [PSMC6]).
- SOD1 inhibits the complex of PSMA6 group + PSMC2 group.
- SNCA inhibits the complex of PSMA6 group + PSMC2 group.
- Amyloid beta protein 40/Amyloid beta protein 42 inhibits the complex of PSMA6 group + PSMC2 group.
- HTT inhibits the complex of PSMA6 group + PSMC2 group.
- TARDBP indirectly activates PSMA6 group.
- Amyloid beta protein 40/Amyloid beta protein 42 activates CHRM1/CHRM3/CHRM5 and GRIN1 group (GRIN1, GRIN2A, GRIN2B, GRIN2C, GRIN2D).
- Amyloid beta protein 40/Amyloid beta protein 42 indirectly activates GRM5.
- CHRM1/CHRM3/CHRM5 activates GNAQ.
- GNAQ activates PLCB4 group (PLCB4, PLCB1, PLCB3, PLCB2, PLCG1).
- PLCB4 group activates Diacylglycerol and D-myo-Inositol 1,4,5-trisphosphate.
- Diacylglycerol activates PRKCA/PRKCB/PRKCG.
- PRKCA/PRKCB/PRKCG inhibits TRPC3.
- D-myo-Inositol 1,4,5-trisphosphate activates ITPR1/ITPR2/ITPR3.
- GRM5 activates GNAQ.
- Acetylcholine activates CHRM1/CHRM3/CHRM5.
- SPTBN2 inhibits 116463111 [GRM1]/116463144 [GRM1] by phosphorylation.
- 116463111 [GRM1]/116463144 [GRM1] activates GNAQ.
- UBE2L3/UBE2L6/116479427 [UBE2L3] binds UBC group.
- PRNP indirectly activates GRIN1 group.
- PSEN1/PSEN2 activates ITPR1/ITPR2/ITPR3 and RYR1/RYR2/RYR3.
- 116463271 [VAPB]/116463356 [VAPB]/116811308 [VAPB] inhibits ATF6.
- ATF6 induces expression of DDIT3, HSPA5 and XBP1.
- UBA1/UBA7 binds UBC group.
- L-Glutamate activates GRM5, GRIN1 group and GRIA1 group (GRIA1, GRIA3, GRIA4, 116463465 [GRIA2], 116463489 [GRIA2]).
- PDYN activates GRIN1 group.
- HTT has lost its interaction with DLG4.
- DLG4 activates GRIN1 group.
- PRKN activates PLCB4 group.
- HTT activates ITPR1/ITPR2/ITPR3.
- ATXN2L group (ATXN2L, ATXN2, ATXN3, ATXN3L) activates ITPR1/ITPR2/ITPR3.
- Calcium cation activates CALML5 group (CALML5, CALML3, CALM3, CALML4, CALM2, CALM1, CALML6, 116466871 [CALM], 116467516 [CALM]).
- CALML5 group activates PPP3CB group (PPP3CB, PPP3CC, PPP3CA, PPP3R2, PPP3R1).
- PPP3CB group activates BAD by dephosphorylation.
- BAD indirectly activates 116471160 [CYC] group (116471160 [CYC], 116476907 [CYC], 116809676 [CYC], 116811446 [CYC], 116812987 [CYC]).
- 116471160 [CYC] group activates CASP9.
- CASP9 activates CASP3.
- SOD1 inhibits HSPA5.
- HSPA5 inhibits ATF6, ERN1 and EIF2AK3.
- ERN1 activates XBP1 and TRAF2.
- TRAF2 activates MAP3K5 and 116476195 [CASP12].
- MAP3K5 activates MAP2K7.
- MAP2K7 activates MAPK8/MAPK10/MAPK9 by phosphorylation.
- XBP1 induces expression of DDIT3.
- EIF2AK3 activates EIF2S1.
- EIF2S1 activates ATF4/116810327 [ATF4].
- ATF4/116810327 [ATF4] induces expression of DDIT3.
- SNCA inhibits HSPA5.
- Amyloid beta protein 40/Amyloid beta protein 42 activates CACNA1B group (CACNA1B, CACNA1C, CACNA1D, CACNA1F, CACNA1S), 116482010 [CHRNA7] and FAS.
- FAS activates FADD.
- FADD activates CASP8.
- CASP8 activates BID.
- BID activates BAX and BAK1/116813623 [BAK].
- PRNP inhibits CACNA1B group.
- HTT inhibits STX1A.
- STX1A inhibits CACNA1B group.
- PRNP inhibits HSPA5.
- HTT activates MAP3K10/116464513 [MAP3K10]/116464517 [MAP3K10].
- MAP3K10/116464513 [MAP3K10]/116464517 [MAP3K10] activates MAP2K7 by phosphorylation.
- Rotenone inhibits NDUFV1 group (NDUFV1, NDUFV2, NDUFV3, NDUFA1, NDUFA2, NDUFA3, COXFA4, NDUFA5, NDUFA6, NDUFA7, NDUFA8, NDUFA9, NDUFA10, NDUFAB1, NDUFA12, NDUFA13, NDUFB1, NDUFB2, NDUFB4, NDUFB5, NDUFB6, NDUFB7, NDUFB8, NDUFB9, NDUFB10, NDUFB11, NDUFS1, NDUFS2, NDUFS3, NDUFS4, NDUFS5, NDUFS6, NDUFS7, NDUFS8, NDUFC1, NDUFC2, 116812249 [NDUFA2], 116457665 [NDUFA3], 116471190 [NDUFA3], 116468192 [NDUFA4], 116469688 [NDUFA4], 116469796 [NDUFA4], 116811178 [NDUFA4], 116459108 [NDUFA5], 116466356 [NDUFA5], 116471218 [NDUFA5], 116464026 [NDUFA11], 116464030 [NDUFA11], 116476238 [NDUFB1], 116456270 [NDUFB3], 116475658 [NDUFB3], 116483082 [NDUFB4], 116811503 [NDUFB4], 116476180 [NDUFB11], 116474589 [NDUFS5], 116479923 [NDUFS5], 116464274 [NDUFS6], 116464279 [NDUFS6]).
- FASLG activates FAS.
- 1-Methyl-4-phenylpyridinium inhibits NDUFV1 group.
- PINK1 inhibits NDUFV1 group.
- SNCA inhibits NDUFV1 group.
- TARDBP inhibits NDUFV1 group.
- LRRK2 indirectly activates 116471160 [CYC] group.
- HTT has lost its interaction with the complex of HIP1 + IFT57 + CASP8.
- The complex of HIP1 + IFT57 + CASP8 activates CASP3.
- 116476195 [CASP12] activates CASP3.
- Maneb inhibits 116478821 [UQCRFS1] group (116478821 [UQCRFS1], 116813689 [CYC1], 116473447 [QCR1], 116471120 [QCR2], 116473111 [QCR6], 116480828 [QCR6], 116457103 [QCR7], 116471795 [QCR7], 116813443 [QCR7], 116470828 [QCR8], 116480043 [QCR8], 116459021 [QCR9], 116811705 [QCR9], 116478869 [QCR10], 116484013 [QCR10], 116484546 [QCR10]).
- SOD1 inhibits VDAC1/116811837 [VDAC1] and TOMM40L/TOMM40.
- SOD1 indirectly activates Superoxide/Hydrogen peroxide.
- Amyloid beta protein 40/Amyloid beta protein 42 inhibits COX7A2L group (COX7A2L, 116461312 [COX4], 116470741 [COX4], 116467991 [COX5A], 116481919 [COX5A], 116456926 [COX5B], 116466323 [COX5B], 116482986 [COX5B], 116471196 [COX6A], 116477827 [COX6A], 116478914 [COX6B], 116479218 [COX6B], 116813467 [COX6C], 116468858 [COX7A], 116478944 [COX7A], 116456710 [COX7B], 116458524 [COX7B], 116460740 [COX7B], 116811106 [COX7B], 116812505 [COX7B], 116812582 [COX7B], 116457035 [COX7C], 116457630 [COX7C], 116466514 [COX7C], 116471025 [COX7C], 116484067 [COX7C], 116468931 [COX8], 116485090 [COX8]).
- HTT inhibits SDHA group (SDHA, SDHB, SDHC, SDHD, 116464049 [SDHB], 116814392 [SDHD]) and 116478821 [UQCRFS1] group.
- BCL2 inhibits VDAC1/116811837 [VDAC1].
- HTRA2 inhibits 116471160 [CYC] group.
- TRAP1 inhibits 116471160 [CYC] group.
- APAF1 activates CASP9.
- PINK1 has lost its interaction with PRKN.
- PRKN has lost its interaction with MFN2/116811150 [MFN1].
- Amyloid beta protein 40/Amyloid beta protein 42 activates 116463450 [PPID]/116463478 [PPID].
- Amyloid beta protein 40/Amyloid beta protein 42 inhibits HSD17B10.
- HSD17B10 activates VDAC1 group (VDAC1, SLC25A31, SLC25A4, SLC25A6, SLC25A5, PPIF, VDAC2, VDAC3, 116811837 [VDAC1]).
- VDAC1 group indirectly activates 116471160 [CYC] group.
- 116463450 [PPID]/116463478 [PPID] activates VDAC1 group.
- PARK7 has lost its interaction with BCL2L1.
- BCL2L1 has lost its interaction with BAX.
- BAX indirectly activates 116471160 [CYC] group.
- PRKN has lost its interaction with BAX.
- TNF activates TNFRSF1B.
- TNFRSF1B activates DAXX.
- DAXX activates MAP3K5.
- MAP3K5 activates MAP2K3 and MAP2K6 by phosphorylation.
- MAP2K3 activates MAPK12 group (MAPK12, MAPK11, MAPK14, MAPK13) by phosphorylation.
- MAP2K6 activates MAPK12 group by phosphorylation.
- NEFL inhibits KIF5B group (KIF5B, KIF5C, KIF5A, KLC1, KLC4, KLC2, KLC3).
- The complex of TBK1 + TANK activates SMCR8 by phosphorylation.
- The complex of TBK1 + TANK has lost its interaction with SQSTM1.
- SQSTM1 has lost its interaction with MAP1LC3C group (MAP1LC3C, MAP1LC3A, MAP1LC3B, 116459062 [MAP1LC], 116479655 [MAP1LC]).
- RAB1A has lost its interaction with C9orf72.
- C9orf72 has lost its interaction with the complex of ULK1/ULK2 + ATG13 + ATG101.
- The complex of ULK1/ULK2 + ATG13 + ATG101 activates the complex of BECN2/BECN1 + PIK3R4 by phosphorylation.
- AMBRA1 activates BECN2/BECN1 by phosphorylation.
- HTT inhibits BECN2/BECN1.
- ATXN3/ATXN3L has lost its interaction with BECN2/BECN1.
- ALS2 has lost its interaction with RAB5A.
- ALS2 binds RAC1/116480287 [RAC1].
- PSEN1 activates GSK3B.
- GSK3B inhibits KIF5B group by phosphorylation.
- NEFM inhibits KIF5B group.
- NEFH inhibits KIF5B group.
- MTOR inhibits ULK1/ULK2.
- ATG101 activates RB1CC1 by phosphorylation.
- The complex of BECN2/BECN1 + PIK3R4 + NRBF2 + PIK3C3 + ATG14 activates 1-Phosphatidyl-1D-myo-inositol 3-phosphate.
- 1-Phosphatidyl-1D-myo-inositol 3-phosphate activates WIPI1 group (WIPI1, WIPI2, 116475268 [WIPI1_2], 116811370 [WIPI1_2]) and ZFYVE1.
- ATG2A/ATG2B binds WIPI1 group.
- Calcium cation activates PPP3CB group and CAPN1/CAPN2.
- CAPN1/CAPN2 activates CDK5R1.
- PPP3CB group activates GSK3B.
- GSK3B activates MAPT by phosphorylation.
- MAPT inhibits TUBA1A group (TUBA1A, TUBAL3, 116459291 [TUBA], 116461665 [TUBA], 116461669 [TUBA], 116462964 [TUBA], 116467188 [TUBA], 116468915 [TUBA]) and TUBB group (TUBB, TUBB6, TUBB4B, TUBB8B, TUBB4A, 116457218 [TUBB], 116460404 [TUBB], 116463286 [TUBB], 116463372 [TUBB], 116464297 [TUBB], 116464528 [TUBB], 116464579 [TUBB], 116465307 [TUBB], 116465541 [TUBB], 116470666 [TUBB]).
- CALML5 group activates CAMK2G group (CAMK2G, CAMK2D, CAMK2A, CAMK2B).
- CAMK2G group activates MAPT by phosphorylation.
- CDK5R1 activates MAPT by phosphorylation.
- PRNP activates GSK3B and CSNK2A1/CSNK2A2/CSNK2B.
- CSNK2A1/CSNK2A2/CSNK2B inhibits KIF5B group by phosphorylation.
- HTT activates MAPK8/MAPK10/MAPK9.
- MAPK8/MAPK10/MAPK9 inhibits KIF5B group by phosphorylation.
- FZD7 group (FZD7, FZD1, FZD2, FZD3, FZD4, FZD8, FZD5, FZD6, FZD10, FZD9) activates DVL2/DVL3/DVL1.
- DVL2/DVL3/DVL1 inhibits GSK3B.
- GSK3B inhibits CTNNB1 by phosphorylation.
- CDK5/116813856 [CDK5] activates MAPT by phosphorylation.
- SOD1 inhibits DNAH5 group (DNAH5, DNAH2, DNAH9, DNAH8, DNAH12, DNAH3, DNAH1, DNAH10, DNAH6, DNAH17, DNAH7, DNAH11, DNALI1, DNAI1, DNAI2, DNAL1, DNAL4).
- Amyloid beta protein 40/Amyloid beta protein 42 activates AGER.
- Amyloid beta protein 40/Amyloid beta protein 42 indirectly activates DKK1/DKK4/DKK2.
- DKK1/DKK4/DKK2 inhibits WNT1 group (WNT1, WNT2B, WNT2, WNT3A, WNT3, WNT4, WNT5B, WNT5A, WNT6, WNT7B, WNT7A, WNT8A, WNT8B, WNT9A, WNT9B, WNT10B, WNT10A, WNT11, WNT16).
- WNT1 group activates the complex of LRP5/LRP6 + FZD7 group.
- AGER activates HRAS/KRAS/NRAS and NOX1/CYBB/NOX4.
- NOX1/CYBB/NOX4 activates Superoxide.
- Superoxide activates RELA/NFKB1.
- RELA/NFKB1 induces expression of NOS2, PTGS2, TNF, IL6, IL1A/IL1B and CSF1.
- HRAS/KRAS/NRAS activates ARAF/BRAF/RAF1.
- ARAF/BRAF/RAF1 activates MAP2K1/MAP2K2/116814342 [MAP2K2] by phosphorylation.
- MAP2K1/MAP2K2/116814342 [MAP2K2] activates MAPK1/MAPK3 by phosphorylation.
- [Protein]-N(epsilon)-(carboxymethyl)lysine/[Protein]-N(epsilon)-(carboxyethyl)lysine/[Protein]-pyrraline activates AGER.

Genes
- WNT2B (116469600): protein Wnt-2b [K00182]
- WNT2 (116814280): protein Wnt-2 [K00182]
- SDHA (116456796): succinate dehydrogenase [ubiquinone] flavoprotein subunit, mitochondrial [K00234; EC 1.3.5.1]
- 116464049: LOW QUALITY PROTEIN: succinate dehydrogenase [ubiquinone] iron-sulfur subunit, mitochondrial [K00235; EC 1.3.5.1]
- SDHB (116812984): succinate dehydrogenase [ubiquinone] iron-sulfur subunit, mitochondrial [K00235; EC 1.3.5.1]
- SDHC (116473332): succinate dehydrogenase cytochrome b560 subunit, mitochondrial isoform X1 [K00236]
- SDHD (116476941): succinate dehydrogenase [ubiquinone] cytochrome b small subunit, mitochondrial isoform X1 [K00237]
- 116814392: succinate dehydrogenase (ubiquinone) membrane anchor subunit [K00237]
- WNT3A (116458095): protein Wnt-3a [K00312]
- WNT3 (116474164): proto-oncogene Wnt-3 [K00312]
- WNT4 (116813045): protein Wnt-4 [K00408]
- 116478821: cytochrome b-c1 complex subunit Rieske, mitochondrial [K00411; EC 7.1.1.8]
- 116813689: ubiquinol-cytochrome c reductase cytochrome c1 subunit [K00413]
- 116473447: ubiquinol-cytochrome c reductase core subunit 1 [K00414]
- 116471120: ubiquinol-cytochrome c reductase core subunit 2 [K00415]
- 116473111: ubiquinol-cytochrome c reductase subunit 6 [K00416]
- 116480828: ubiquinol-cytochrome c reductase subunit 6 [K00416]
- 116457103: ubiquinol-cytochrome c reductase subunit 7 [K00417]
- 116471795: ubiquinol-cytochrome c reductase subunit 7 [K00417]
- 116813443: ubiquinol-cytochrome c reductase subunit 7 [K00417]
- 116470828: ubiquinol-cytochrome c reductase subunit 8 [K00418]
- 116480043: ubiquinol-cytochrome c reductase subunit 8 [K00418]
- 116459021: ubiquinol-cytochrome c reductase subunit 9 [K00419]
- 116811705: ubiquinol-cytochrome c reductase subunit 9 [K00419]
- 116478869: ubiquinol-cytochrome c reductase subunit 10 [K00420]
- 116484013: ubiquinol-cytochrome c reductase subunit 10 [K00420]
- 116484546: ubiquinol-cytochrome c reductase subunit 10 [K00420]
- GPX7 (116457764): glutathione peroxidase 7 [K00432; EC 1.11.1.9]
- GPX5 (116459940): epididymal secretory glutathione peroxidase isoform X3 [K00432; EC 1.11.1.9]
- GPX6 (116459941): glutathione peroxidase 6 [K00432; EC 1.11.1.9]
- GPX8 (116462435): probable glutathione peroxidase 8 isoform X1 [K00432; EC 1.11.1.9]
- GPX3 (116471728): glutathione peroxidase 3 [K00432; EC 1.11.1.9]
- GPX1 (116473477): glutathione peroxidase 1 isoform X1 [K00432; EC 1.11.1.9]
- GPX2 (116484933): glutathione peroxidase 2 [K00432; EC 1.11.1.9]
- WNT5B (116472519): protein Wnt-5b [K00444]
- WNT5A (116473363): protein Wnt-5a [K00444]
- WNT6 (116810282): protein Wnt-6 isoform X1 [K00445]
- WNT7B (116458970): protein Wnt-7b [K00572]
- WNT7A (116466764): protein Wnt-7a [K00572]
- WNT8A (116470472): protein Wnt-8a isoform X1 [K00714]
- WNT8B (116485066): protein Wnt-8b [K00714]
- PIK3C3 (116468590): phosphatidylinositol 3-kinase catalytic subunit type 3 isoform X1 [K00914; EC 2.7.1.137]
- WNT9A (116458096): protein Wnt-9a [K01064]
- WNT9B (116474162): protein Wnt-9b [K01064]
- PLCG1 (116461010): 1-phosphatidylinositol 4,5-bisphosphate phosphodiesterase gamma-1 isoform X1 [K01116; EC 3.1.4.11]
- WNT10B (116462013): protein Wnt-10b [K01357]
- WNT10A (116810281): protein Wnt-10a [K01357]
- CAPN1 (116468992): calpain-1 catalytic subunit [K01367; EC 3.4.22.52]
- WNT11 (116477384): protein Wnt-11 [K01384]
- WNT16 (116814291): protein Wnt-16 isoform X1 [K01558]
- APAF1 (116479141): apoptotic protease-activating factor 1 isoform X1 [K02084]
- APC (116470936): adenomatous polyposis coli protein isoform X1 [K02085]
- APC2 (116483925): adenomatous polyposis coli protein 2 isoform X1 [K02085]
- 116813856: LOW QUALITY PROTEIN: cyclin-dependent kinase 5-like [K02090; EC 2.7.11.22]
- CDK5 (116814541): cyclin-dependent kinase 5 isoform X1 [K02090; EC 2.7.11.22]
- CTNNB1 (116473623): catenin beta-1 isoform X1 [K02105]
- 116810171: F-type H+-transporting ATPase subunit a [K02126]
- 116810507: F-type H+-transporting ATPase subunit a [K02126]
- ATP5PB (116469616): ATP synthase F(0) complex subunit B1, mitochondrial [K02127]
- 116809726: F-type H+-transporting ATPase subunit b [K02127]
- 116467551: F-type H+-transporting ATPase subunit c [K02128]
- 116468490: F-type H+-transporting ATPase subunit c [K02128]
- ATP5MC1 (116474681): ATP synthase F(0) complex subunit C1, mitochondrial [K02128]
- 116479340: F-type H+-transporting ATPase subunit c [K02128]
- ATP5MC2 (116480990): LOW QUALITY PROTEIN: ATP synthase F(0) complex subunit C2, mitochondrial [K02128]
- ATP5MC3 (116810638): ATP synthase F(0) complex subunit C3, mitochondrial [K02128]
- 116811267: F-type H+-transporting ATPase subunit c [K02128]
- ATP5PF (116482164): ATP synthase-coupling factor 6, mitochondrial isoform X1 [K02131]
- ATP5F1A (116468579): ATP synthase subunit alpha, mitochondrial [K02132]
- ATP5F1B (116480897): ATP synthase subunit beta, mitochondrial [K02133; EC 7.1.2.2]
- ATP5F1D (116483820): ATP synthase subunit delta, mitochondrial [K02134]
- 116463284: F-type H+-transporting ATPase subunit epsilon [K02135]
- 116463374: F-type H+-transporting ATPase subunit epsilon [K02135]
- 116466389: F-type H+-transporting ATPase subunit epsilon [K02135]
- ATP5F1C (116468460): ATP synthase subunit gamma, mitochondrial isoform X1 [K02136]
- ATP5PO (116482310): ATP synthase subunit O, mitochondrial [K02137]
- ATP5PD (116483666): ATP synthase subunit d, mitochondrial [K02138]
- AXIN1 (116462417): axin-1 isoform X1 [K02157]
- BAD (116468949): bcl2-associated agonist of cell death [K02158]
- BAX (116478225): apoptosis regulator BAX isoform X3 [K02159]
- BCL2 (116468493): apoptosis regulator Bcl-2 [K02161]
- DKK1 (116458060): dickkopf-related protein 1 [K02165]
- DKK4 (116461832): dickkopf-related protein 4 [K02165]
- DKK2 (116480204): dickkopf-related protein 2 [K02165]
- 116466871: calmodulin-1-like [K02183]
- 116467516: uncharacterized protein LOC116467516 [K02183]
- CALML5 (116474613): calmodulin-like protein 5 [K02183]
- CALML3 (116474621): calmodulin-like protein 3 [K02183]
- CALM3 (116478308): calmodulin-3 [K02183]
- CALML4 (116482339): calmodulin-like protein 4 isoform X1 [K02183]
- CALM2 (116483146): calmodulin-2 isoform X1 [K02183]
- CALM1 (116485193): calmodulin-1 isoform X2 [K02183]
- CALML6 (116813883): calmodulin-like protein 6 [K02183]
- CASP3 (116466067): caspase-3 isoform X1 [K02187; EC 3.4.22.56]
- FZD2 (116474949): frizzled-2 [K02235]
- 116461312: cytochrome c oxidase subunit 4 [K02263]
- 116470741: cytochrome c oxidase subunit 4 [K02263]
- 116467991: cytochrome c oxidase subunit 5a [K02264]
- 116481919: cytochrome c oxidase subunit 5a [K02264]
- 116456926: cytochrome c oxidase subunit 5b [K02265]
- 116466323: cytochrome c oxidase subunit 5b [K02265]
- 116482986: cytochrome c oxidase subunit 5b [K02265]
- 116471196: cytochrome c oxidase subunit 6a [K02266]
- 116477827: cytochrome c oxidase subunit 6a [K02266]
- 116478914: cytochrome c oxidase subunit 6b [K02267]
- 116479218: cytochrome c oxidase subunit 6b [K02267]
- 116813467: cytochrome c oxidase subunit 6c [K02268]
- 116468858: cytochrome c oxidase subunit 7a [K02270]
- 116478944: cytochrome c oxidase subunit 7a [K02270]
- COX7A2L (116483639): cytochrome c oxidase subunit 7a [K02270]
- 116456710: cytochrome c oxidase subunit 7b [K02271]
- 116458524: cytochrome c oxidase subunit 7b [K02271]
- 116460740: cytochrome c oxidase subunit 7b [K02271]
- 116811106: cytochrome c oxidase subunit 7b [K02271]
- 116812505: cytochrome c oxidase subunit 7b [K02271]
- 116812582: cytochrome c oxidase subunit 7b [K02271]
- 116457035: cytochrome c oxidase subunit 7c [K02272]
- 116457630: cytochrome c oxidase subunit 7c [K02272]
- 116466514: cytochrome c oxidase subunit 7c [K02272]
- 116471025: cytochrome c oxidase subunit 7c [K02272]
- 116484067: cytochrome c oxidase subunit 7c [K02272]
- 116468931: cytochrome c oxidase subunit 8 [K02273]
- 116485090: cytochrome c oxidase subunit 8 [K02273]
- DAXX (116459840): death domain-associated protein 6 isoform X1 [K02308]
- FZD3 (116461764): frizzled-3 [K02329]
- DVL2 (116459316): segment polarity protein dishevelled homolog DVL-2 isoform X1 [K02353]
- DVL3 (116479887): segment polarity protein dishevelled homolog DVL-3 [K02353]
- DVL1 (116812776): segment polarity protein dishevelled homolog DVL-1 isoform X1 [K02353]
- FZD4 (116476785): frizzled-4 [K02354]
- FADD (116469121): FAS-associated death domain protein [K02373]
- FZD8 (116480936): frizzled-8 [K02375]
- FZD5 (116810383): frizzled-5 [K02375]
- FZD6 (116813496): frizzled-6 isoform X1 [K02376]
- FZD7 (116810440): frizzled-7 [K02432]
- FZD1 (116814122): frizzled-1 [K02432]
- NFKB1 (116483343): nuclear factor NF-kappa-B p105 subunit isoform X1 [K02580]
- PRKCA (116483969): protein kinase C alpha type [K02677; EC 2.7.11.13]
- PSMA1 (116476488): proteasome subunit alpha type-1 isoform X1 [K02725; EC 3.4.25.1]
- 116476791: LOW QUALITY PROTEIN: proteasome subunit alpha type-2 [K02726; EC 3.4.25.1]
- PSMA2 (116812514): proteasome subunit alpha type-2 isoform X1 [K02726; EC 3.4.25.1]
- PSMA3 (116484774): proteasome subunit alpha type-3 [K02727; EC 3.4.25.1]
- 116473013: proteasome subunit alpha type-4-like [K02728; EC 3.4.25.1]
- PSMA4 (116482501): proteasome subunit alpha type-4 isoform X2 [K02728; EC 3.4.25.1]
- PSMA5 (116469659): proteasome subunit alpha type-5 [K02729; EC 3.4.25.1]
- PSMA6 (116484618): proteasome subunit alpha type-6 isoform X1 [K02730; EC 3.4.25.1]
- PSMA7 (116461471): proteasome subunit alpha type-7 [K02731; EC 3.4.25.1]
- PSMA8 (116468102): proteasome subunit alpha-type 8 isoform X1 [K02731; EC 3.4.25.1]
- PSMB1 (116474191): proteasome subunit beta type-1 [K02732; EC 3.4.25.1]
- PSMB2 (116472932): proteasome subunit beta type-2 [K02734; EC 3.4.25.1]
- PSMB3 (116474730): proteasome subunit beta type-3 [K02735; EC 3.4.25.1]
- 116810323: proteasome subunit beta type-3-like [K02735; EC 3.4.25.1]
- PSMB4 (116469443): proteasome subunit beta type-4 [K02736; EC 3.4.25.1]
- PSMB5 (116484906): proteasome subunit beta type-5 isoform X1 [K02737; EC 3.4.25.1]
- PSMB6 (116459066): proteasome subunit beta type-6 isoform X1 [K02738; EC 3.4.25.1]
- PSMB7 (116475643): proteasome subunit beta type-7 isoform X4 [K02739; EC 3.4.25.1]
- HRAS (116466571): GTPase HRas isoform X3 [K02833]
- FZD10 (116479382): frizzled-10 [K02842]
- FZD9 (116811758): frizzled-9 [K02842]
- 116471270: ubiquitin-ribosomal protein eL40 fusion protein-like [K02927]
- UBC (116477709): LOW QUALITY PROTEIN: polyubiquitin-C [K02927]
- UBA52 (116478712): ubiquitin-ribosomal protein eL40 fusion protein [K02927]
- 116484892: ubiquitin-ribosomal protein eL40 fusion protein-like [K02927]
- 116460223: ubiquitin-ribosomal protein eS31 fusion protein-like [K02977]
- 116460384: ubiquitin-ribosomal protein eS31 fusion protein-like [K02977]
- 116475790: ubiquitin-ribosomal protein eS31 fusion protein-like [K02977]
- 116481186: ubiquitin-ribosomal protein eS31 fusion protein [K02977]
- RPS27A (116483828): ubiquitin-40S ribosomal protein S27a [K02977]
- PSMD2 (116479902): 26S proteasome non-ATPase regulatory subunit 2 [K03028]
- PSMD4 (116469451): 26S proteasome non-ATPase regulatory subunit 4 isoform X1 [K03029]
- PSMD14 (116810748): 26S proteasome non-ATPase regulatory subunit 14 isoform X1 [K03030]
- PSMD8 (116480744): 26S proteasome non-ATPase regulatory subunit 8 [K03031]
- PSMD1 (116810091): 26S proteasome non-ATPase regulatory subunit 1 [K03032]
- PSMD3 (116474767): 26S proteasome non-ATPase regulatory subunit 3 [K03033]
- PSMD12 (116483230): 26S proteasome non-ATPase regulatory subunit 12 [K03035]
- PSMD11 (116474472): 26S proteasome non-ATPase regulatory subunit 11 [K03036]
- PSMD6 (116466621): 26S proteasome non-ATPase regulatory subunit 6 isoform X1 [K03037]
- PSMD7 (116471451): 26S proteasome non-ATPase regulatory subunit 7 [K03038]
- PSMD13 (116466559): 26S proteasome non-ATPase regulatory subunit 13 [K03039]
- 116461712: 26S proteasome regulatory subunit T1 [K03061]
- PSMC2 (116814198): 26S proteasome regulatory subunit 7 [K03061]
- PSMC1 (116456295): 26S proteasome regulatory subunit 4 [K03062]
- 116471161: 26S proteasome regulatory subunit T2 [K03062]
- 116809684: 26S proteasome regulatory subunit T2 [K03062]
- PSMC4 (116480690): 26S proteasome regulatory subunit 6B isoform X1 [K03063]
- PSMC6 (116456332): 26S proteasome regulatory subunit 10B isoform X1 [K03064]
- 116813279: 26S proteasome regulatory subunit T4 [K03064]
- PSMC3 (116476272): 26S proteasome regulatory subunit 6A [K03065]
- PSMC5 (116458738): 26S proteasome regulatory subunit 8 isoform X1 [K03066]
- LRP5 (116469103): low-density lipoprotein receptor-related protein 5 [K03068]
- LRP6 (116472692): low-density lipoprotein receptor-related protein 6 isoform X1 [K03068]
- FRAT1 (116456615): proto-oncogene FRAT1 [K03069]
- GSK3B (116466895): glycogen synthase kinase-3 beta isoform X1 [K03083; EC 2.7.11.26]
- FRAT2 (116456610): GSK-3-binding protein FRAT2 [K03096]
- CSNK2A1 (116461175): casein kinase II subunit alpha [K03097; EC 2.7.11.1]
- CSNK2A2 (116471321): casein kinase II subunit alpha' [K03097; EC 2.7.11.1]
- CSNK2B (116460270): casein kinase II subunit beta isoform X2 [K03115]
- TNF (116460115): tumor necrosis factor isoform X2 [K03156]
- TRAF2 (116475877): TNF receptor-associated factor 2 isoform X3 [K03173; EC 2.3.2.27]
- UBA1 (116811631): ubiquitin-like modifier-activating enzyme 1 isoform X1 [K03178; EC 6.2.1.45]
- WNT1 (116462014): proto-oncogene Wnt-1 [K03209]
- EIF2S1 (116485158): eukaryotic translation initiation factor 2 subunit 1 [K03237]
- CAT (116476366): catalase [K03781; EC 1.11.1.6]
- CAPN2 (116457885): calpain-2 catalytic subunit [K03853; EC 3.4.22.53]
- NDUFS1 (116810400): NADH-ubiquinone oxidoreductase 75 kDa subunit, mitochondrial [K03934; EC 7.1.1.2]
- NDUFS2 (116473340): NADH dehydrogenase [ubiquinone] iron-sulfur protein 2, mitochondrial isoform X1 [K03935; EC 7.1.1.2]
- NDUFS3 (116476267): NADH dehydrogenase [ubiquinone] iron-sulfur protein 3, mitochondrial [K03936; EC 7.1.1.2]
- NDUFS4 (116462285): NADH dehydrogenase [ubiquinone] iron-sulfur protein 4, mitochondrial isoform X1 [K03937]
- NDUFS5 (116472984): NADH dehydrogenase [ubiquinone] iron-sulfur protein 5 [K03938]
- 116474589: NADH dehydrogenase (ubiquinone) Fe-S protein 5 [K03938]
- 116479923: NADH dehydrogenase (ubiquinone) Fe-S protein 5 [K03938]
- NDUFS6 (116456788): NADH dehydrogenase [ubiquinone] iron-sulfur protein 6, mitochondrial [K03939]
- 116464274: NADH dehydrogenase (ubiquinone) Fe-S protein 6 [K03939]
- 116464279: NADH dehydrogenase (ubiquinone) Fe-S protein 6 [K03939]
- NDUFS7 (116484171): NADH dehydrogenase [ubiquinone] iron-sulfur protein 7, mitochondrial isoform X2 [K03940; EC 7.1.1.2]
- NDUFS8 (116469098): NADH dehydrogenase [ubiquinone] iron-sulfur protein 8, mitochondrial [K03941; EC 7.1.1.2]
- NDUFV1 (116469089): NADH dehydrogenase [ubiquinone] flavoprotein 1, mitochondrial isoform X1 [K03942; EC 7.1.1.2]
- NDUFV2 (116468740): NADH dehydrogenase [ubiquinone] flavoprotein 2, mitochondrial isoform X2 [K03943; EC 7.1.1.2]

Name of this pathway: Pathways of neurodegeneration - multiple diseases - Hylobates moloch (silvery gibbon)
KEGG pathway hmh05022
Class: Human Diseases > Neurodegenerative disease

Neurodegeneration is generally defined as progressive, irreversible loss of neurons, which may affect either the peripheral or central nervous system (CNS). Neurodegenerative diseases (NDs) include highly debilitating illnesses, such as Alzheimer (AD), Parkinson disease (PD), amyotrophic lateral sclerosis, Huntington disease, spinocerebellar ataxias, and prion diseases (PrD). The hallmark event, which is thought to be at the root of these diseases, is the progressive accumulation of misfolded protein aggregates. Major basic processes include abnormal protein dynamics due to deficiency of the ubiquitin-proteosome-autophagy system, oxidative stress and free radical formation, endoplasmic reticulum stress, mitochondrial dysfunction and (secondary) disruptions of axonal transport.
